Target: Tekt2
Organism: Mus musculus (translated from human by orthology)
Identifier: Q922G7
Protein name: Tektin-2

Regulation collected from pathway and interaction resources:
- Foxj1 (Forkhead box protein J1) induces transcription of Tekt2 [SIGNOR; PMID 23822649]
- Hif1a (Hypoxia-inducible factor 1-alpha) regulates transcription of Tekt2 [HTRIdb; PMID 19828020]